Organism: Spirodela polyrhiza
Source: MapMan bin assignment (PLAZA 5.0)

Genes assigned to this bin (1):
- Spipo15G0035800

MapMan bin: Nutrient uptake > nitrogen assimilation > ammonium assimilation > glutamine synthetase activities > cytosolic glutamine synthetase (GLN1)
Identifier: 25.1.4.1.1
Parent bin: Nutrient uptake > nitrogen assimilation > ammonium assimilation > glutamine synthetase activities
